Organism: Desulfurobacterium indicum. Proteins placed by automatic annotation (unreviewed entries).

Sub-pathway: 1-deoxy-D-xylulose 5-phosphate from D-glyceraldehyde 3-phosphate and pyruvate
Step 1 of 1: 1-deoxy-D-xylulose-5-phosphate synthase (EC 2.2.1.7). Genes: dxs (BLW93_05750, A0A1R1MKT7)
  D-glyceraldehyde 3-phosphate + pyruvate + H(+) = 1-deoxy-D-xylulose 5-phosphate + CO2 [RHEA:12605]

Pathway: 1-deoxy-D-xylulose 5-phosphate biosynthesis (metabolic intermediate biosynthesis) in Desulfurobacterium indicum.
